Adenosylcobalamin biosynthesis in Aurantiacibacter xanthus

Class: Cofactor biosynthesis. Proteins placed by automatic annotation (unreviewed entries).

Sub-pathway: adenosylcobalamin from cob(II)yrinate a,c-diamide
Step 2 of 7: corrinoid adenosyltransferase (EC 2.5.1.17). Genes: D2V17_04005 (A0A3A1PBG9)
  2 cob(II)yrinate a,c diamide + reduced [electron-transfer flavoprotein] + 2 ATP = 2 adenosylcob(III)yrinate a,c-diamide + 2 triphosphate + oxidized [electron-transfer flavoprotein] + 3 H(+) [RHEA:11528]
  2 cob(II)alamin + reduced [electron-transfer flavoprotein] + 2 ATP = 2 adenosylcob(III)alamin + 2 triphosphate + oxidized [electron-transfer flavoprotein] + 3 H(+) [RHEA:28671]
